# DNA damage response > DNA damage sensing and signalling > DNA damage checkpoint activation > ATR-ATRIP DNA damage sensor complex > kinase component ATR

Organism: Capsicum annuum
Source: MapMan bin assignment (PLAZA 5.0)

Genes assigned to this bin (1):
- CAN.G588.109

Identifier: 14.1.3.1.1
Parent bin: DNA damage response > DNA damage sensing and signalling > DNA damage checkpoint activation > ATR-ATRIP DNA damage sensor complex
